Organism: Cucumis sativus
Source: MapMan bin assignment (MapMan store resource 536)

Component MPC1 (2):
csav3_1g000720, csav3_6g042760

Component MPC2 (1):
csav3_1g018420

MapMan bin: Lipid metabolism > fatty acid metabolism > citrate shuttle > MPC pyruvate carrier complex
Identifier: 5.1.1.5
Parent bin: Lipid metabolism > fatty acid metabolism > citrate shuttle
Child terms with annotated genes: Lipid metabolism > fatty acid metabolism > citrate shuttle > MPC pyruvate carrier complex > component MPC1 (2); Lipid metabolism > fatty acid metabolism > citrate shuttle > MPC pyruvate carrier complex > component MPC2 (1)
